Protein biosynthesis > organelle machinery > translation initiation > initiation factor (IF-3)
Setaria viridis, MapMan bin assignment (PLAZA 5.0)

Identifier: 17.7.3.4
Parent bin: Protein biosynthesis > organelle machinery > translation initiation

Genes assigned to this bin (2):
- LOC117841301 (translation initiation factor IF3-4, chloroplastic)
- LOC117848827 (uncharacterized LOC117848827)
